Organism: Solilutibacter pythonis. Proteins placed by automatic annotation (unreviewed entries).

Member: 6-carboxytetrahydropterin synthase (EC 4.1.2.50). Genes: queD (EBB59_07830, A0A3M2HSY6)
  7,8-dihydroneopterin 3'-triphosphate + H2O = 6-carboxy-5,6,7,8-tetrahydropterin + triphosphate + acetaldehyde + 2 H(+) [RHEA:27966]
Member: 7-carboxy-7-deazaguanine synthase (EC 4.3.99.3). Genes: queE (EBB59_02905, A0A3M2I3G6)
  6-carboxy-5,6,7,8-tetrahydropterin + H(+) = 7-carboxy-7-carbaguanine + NH4(+) [RHEA:27974]
Member: 7-cyano-7-deazaguanine synthase (EC 6.3.4.20). Genes: queC (EBB59_02900, A0A3M2HYJ8)
  7-carboxy-7-carbaguanine + NH4(+) + 2 ATP = 7-cyano-7-carbaguanine + 2 AMP + 2 diphosphate + 2 H(+) [RHEA:27982]

Pathway: 7-cyano-7-deazaguanine biosynthesis (purine metabolism) in Solilutibacter pythonis.
